# Vesicle trafficking > post-Golgi trafficking > target membrane fusion > regulation > regulatory protein (VPS45)

Organism: Musa acuminata
Source: MapMan bin assignment (PLAZA 5.0)

Genes assigned to this bin (1):
- Ma10_g20640

Identifier: 22.3.5.2.1
Parent bin: Vesicle trafficking > post-Golgi trafficking > target membrane fusion > regulation
